Glycolysis in Microvirga flocculans

Class: Carbohydrate degradation. Proteins placed by automatic annotation (unreviewed entries).

Sub-pathway: D-glyceraldehyde 3-phosphate and glycerone phosphate from D-glucose
Step 2 of 4: glucose-6-phosphate isomerase (EC 5.3.1.9). Genes: pgi (GGR34_001719, A0A7W6N854)
  alpha-D-glucose 6-phosphate = beta-D-fructose 6-phosphate [RHEA:11816]
Step 4 of 4: fructose-bisphosphate aldolase (EC 4.1.2.13). Genes: GGR34_002785 (A0A7W6IGL2), GGR34_001577 (A0A7W6N7X0)
  beta-D-fructose 1,6-bisphosphate = D-glyceraldehyde 3-phosphate + dihydroxyacetone phosphate [RHEA:14729]

Sub-pathway: D-glyceraldehyde 3-phosphate from glycerone phosphate
Step 1 of 1: triose-phosphate isomerase (EC 5.3.1.1). Genes: tpiA (GGR34_002490, A0A7W6N8N0)
  D-glyceraldehyde 3-phosphate = dihydroxyacetone phosphate [RHEA:18585]

Sub-pathway: pyruvate from D-glyceraldehyde 3-phosphate
Step 2 of 5: phosphoglycerate kinase (EC 2.7.2.3). Genes: pgk (GGR34_002786, A0A7W6IGM5)
  (2R)-3-phosphoglycerate + ATP = (2R)-3-phospho-glyceroyl phosphate + ADP [RHEA:14801]
Step 3 of 5: phosphoglycerate mutase (2,3-diphosphoglycerate-dependent) (EC 5.4.2.11); phosphoglycerate mutase (2,3-diphosphoglycerate-independent) (EC 5.4.2.12). Genes: gpmA (GGR34_002086, A0A7W6IFB9)
  (2R)-2-phosphoglycerate = (2R)-3-phosphoglycerate [RHEA:15901]
Step 4 of 5: phosphopyruvate hydratase (EC 4.2.1.11). Genes: eno (GGR34_002481, A0A7W6IG12)
  (2R)-2-phosphoglycerate = phosphoenolpyruvate + H2O [RHEA:10164]
Step 5 of 5: pyruvate kinase (EC 2.7.1.40). Genes: GGR34_002730 (A0A7W6IGK5)
  pyruvate + ATP = phosphoenolpyruvate + ADP + H(+) [RHEA:18157]
